CTP biosynthesis via de novo pathway in Ureibacillus endophyticus

Class: Pyrimidine metabolism. Proteins placed by automatic annotation (unreviewed entries).

Sub-pathway: UDP from UMP (UMPK route)
Step 1 of 1: UMP kinase (EC 2.7.4.22). Genes: pyrH (D8M03_02020, A0A494ZAU2)
  UMP + ATP = UDP + ADP [RHEA:24400]

Sub-pathway: CTP from UDP
Step 2 of 2: CTP synthase (glutamine hydrolyzing) (EC 6.3.4.2). Genes: pyrG (D8M03_06995, A0A494Z5G9)
  UTP + L-glutamine + ATP + H2O = CTP + L-glutamate + ADP + phosphate + 2 H(+) [RHEA:26426]
  L-glutamine + H2O = L-glutamate + NH4(+) [RHEA:15889]
  UTP + NH4(+) + ATP = CTP + ADP + phosphate + 2 H(+) [RHEA:16597]
